Glutathione metabolism in Mageeibacillus indolicus UPII9 5
Subsystem of AGORA2 Mageeibacillus indolicus UPII9 5, a genome-scale metabolic model of Mageeibacillus indolicus UPII9 5, version 2.01. It holds 3 reactions and 4 genes.
Reactions are grouped by the subsystem they have in other AGORA2 strains.

- L-cysteinylglycine + Water => L-cysteine + Glycine in the cytoplasm. Alanyl Aminopeptidase (Cys-Gly) (EC 3.4.11.1, 3.4.11.2, 3.4.11.23, 3.4.13.-, 3.4.13.18), encoded by HMPREF0868_RS01025 or HMPREF0868_RS03595 or HMPREF0868_RS05470. Rhea 28786; KEGG R00899; MetaNetX MNXR95828.
- L-cysteinylglycine + L-glutamate => Reduced glutathione + Water in the cytoplasm. Gamma-glutamyltransferase (EC 2.3.2.2), no gene assigned. MetaNetX MNXR31648.
- 2 Reduced glutathione + Hydrogen peroxide => Oxidized glutathione + 2 Water in the cytoplasm. Glutathione Peroxidase (EC 1.11.1.9), encoded by HMPREF0868_RS03160. MetaNetX MNXR2828.

Genes: HMPREF0868_RS01025, HMPREF0868_RS03595, HMPREF0868_RS05470, HMPREF0868_RS03160